External stimuli response > pathogen > pattern-triggered immunity (PTI) network > nematode elicitor response > receptor protein kinase (NILR)
Coffea canephora, MapMan bin assignment (PLAZA 5.0)

Identifier: 26.9.1.3.1
Parent bin: External stimuli response > pathogen > pattern-triggered immunity (PTI) network > nematode elicitor response

Genes assigned to this bin (1):
- Cc04_g14860
